LPS O-antigen biosynthesis in Geopseudomonas guangdongensis

Class: Bacterial outer membrane biogenesis. Proteins placed by automatic annotation (unreviewed entries).

Member: dTDP-4-dehydrorhamnose reductase (EC 1.1.1.133). Genes: SAMN05216580_0350 (A0A1H2E6I5), SAMN05216580_1342 (A0A1H2FPZ3), SAMN05216580_2770 (A0A1H2I710)
  dTDP-beta-L-rhamnose + NADP(+) = dTDP-4-dehydro-beta-L-rhamnose + NADPH + H(+) [RHEA:21796]
